Terpenoid backbone biosynthesis - Sulfuricella denitrificans
KEGG pathway sdr00900
Organism: Sulfuricella denitrificans (Prokaryotes > Bacteria > Betaproteobacteria > Sulfuricella)
Derived from the reference map by orthology, which does not show that the pathway is active here.
Class: Metabolism > Metabolism of terpenoids and polyketides

Terpenoids, also known as isoprenoids, are a large class of natural products consisting of isoprene (C5) units. There are two biosynthetic pathways, the mevalonate pathway and the non-mevalonate pathway or the MEP/DOXP pathway, for the terpenoid building blocks: isopentenyl diphosphate (IPP) and dimethylallyl diphosphate (DMAPP). The action of prenyltransferases then generates higher-order building blocks: geranyl diphosphate (GPP), farsenyl diphosphate (FPP), and geranylgeranyl diphosphate (GGPP), which are the precursors of monoterpenoids (C10), sesquiterpenoids (C15), and diterpenoids (C20), respectively. Condensation of these building blocks gives rise to the precursors of sterols (C30) and carotenoids (C40). The MEP/DOXP pathway is absent in higher animals and fungi, but in green plants the MEP/DOXP and mevalonate pathways co-exist in separate cellular compartments. The MEP/DOXP pathway, operating in the plastids, is responsible for the formation of essential oil monoterpenes and linalyl acetate, some sesquiterpenes, diterpenes, and carotenoids and phytol. The mevalonate pathway, operating in the cytosol, gives rise to triterpenes, sterols, and most sesquiterpenes.

C5 isoprenoid biosynthesis, non-mevalonate pathway (module M00096, partly present):
1) D-Glyceraldehyde 3-phosphate + Pyruvate <=> 1-Deoxy-D-xylulose 5-phosphate. Pyruvate + D-Glyceraldehyde 3-phosphate <=> 1-Deoxy-D-xylulose 5-phosphate + CO2 (R05636, EC 2.2.1.7). Catalysed by 1-deoxy-D-xylulose-5-phosphate synthase: SCD_n02194.
2) 1-Deoxy-D-xylulose 5-phosphate => 2-C-Methyl-D-erythritol 4-phosphate. 2-C-Methyl-D-erythritol 4-phosphate + NADP+ <=> 1-Deoxy-D-xylulose 5-phosphate + NADPH + H+ (R05688, EC 1.1.1.267). Catalysed by 1-deoxy-D-xylulose-5-phosphate reductoisomerase: dxr (SCD_n01629).
3) 2-C-Methyl-D-erythritol 4-phosphate => 4-(Cytidine 5'-diphospho)-2-C-methyl-D-erythritol. 2-C-Methyl-D-erythritol 4-phosphate + CTP <=> 4-(Cytidine 5'-diphospho)-2-C-methyl-D-erythritol + Diphosphate (R05633, EC 2.7.7.60). Catalysed by 2-C-methyl-D-erythritol 4-phosphate cytidylyltransferase: SCD_n01757.
4) 4-(Cytidine 5'-diphospho)-2-C-methyl-D-erythritol => 2-Phospho-4-(cytidine 5'-diphospho)-2-C-methyl-D-erythritol. 4-(Cytidine 5'-diphospho)-2-C-methyl-D-erythritol + ATP <=> 2-Phospho-4-(cytidine 5'-diphospho)-2-C-methyl-D-erythritol + ADP (R05634, EC 2.7.1.148). Catalysed by 4-diphosphocytidyl-2-C-methyl-D-erythritol kinase: SCD_n02623.
5) 2-Phospho-4-(cytidine 5'-diphospho)-2-C-methyl-D-erythritol => 2-C-Methyl-D-erythritol 2,4-cyclodiphosphate. 2-Phospho-4-(cytidine 5'-diphospho)-2-C-methyl-D-erythritol <=> 2-C-Methyl-D-erythritol 2,4-cyclodiphosphate + CMP (R05637, EC 4.6.1.12). Catalysed by 2-C-methyl-D-erythritol 2,4-cyclodiphosphate synthase: ispF (SCD_n01756).
6) 2-C-Methyl-D-erythritol 2,4-cyclodiphosphate => 1-Hydroxy-2-methyl-2-butenyl 4-diphosphate. 2-C-Methyl-D-erythritol 2,4-cyclodiphosphate + 2 Reduced ferredoxin <=> 1-Hydroxy-2-methyl-2-butenyl 4-diphosphate + H2O + 2 Oxidized ferredoxin (R08689, EC 1.17.7.1). Catalysed by (E)-4-hydroxy-3-methylbut-2-enyl-diphosphate synthase: ispG (SCD_n01809). Alternatively: 1-Hydroxy-2-methyl-2-butenyl 4-diphosphate + H2O + Oxidized flavodoxin <=> 2-C-Methyl-D-erythritol 2,4-cyclodiphosphate + Reduced flavodoxin (R10859, EC 1.17.7.3). Catalysed by (E)-4-hydroxy-3-methylbut-2-enyl-diphosphate synthase: ispG.
7) 1-Hydroxy-2-methyl-2-butenyl 4-diphosphate => Isopentenyl diphosphate. 1-Hydroxy-2-methyl-2-butenyl 4-diphosphate + 2 Reduced ferredoxin + 2 H+ <=> Isopentenyl diphosphate + 2 Oxidized ferredoxin + H2O (R05884, EC 1.17.7.4). Catalysed by 4-hydroxy-3-methylbut-2-en-1-yl diphosphate reductase: SCD_n02128.
8) Isopentenyl diphosphate <=> Dimethylallyl diphosphate. Reaction R01123. No gene is listed for this step.

C10-C20 isoprenoid biosynthesis, bacteria (module M00364, partly present):
1) Dimethylallyl diphosphate + Isopentenyl diphosphate => Geranyl diphosphate. Dimethylallyl diphosphate + Isopentenyl diphosphate <=> Diphosphate + Geranyl diphosphate (R01658, EC 2.5.1.1). Catalysed by farnesyl diphosphate synthase: SCD_n02195.
2) Geranyl diphosphate + Isopentenyl diphosphate => trans,trans-Farnesyl diphosphate. Geranyl diphosphate + Isopentenyl diphosphate <=> Diphosphate + trans,trans-Farnesyl diphosphate (R02003, EC 2.5.1.10). Catalysed by farnesyl diphosphate synthase: SCD_n02195.
3) trans,trans-Farnesyl diphosphate + Isopentenyl diphosphate => Geranylgeranyl diphosphate. Reaction R02061. No gene is listed for this step.

Further reactions:
  trans-Anhydromevalonate 5-phosphate => Isopentenyl phosphate. trans-Anhydromevalonate 5-phosphate <=> Isopentenyl phosphate + CO2 (R12895, EC 4.1.1.126). Catalysed by flavin prenyltransferase: SCD_n00549.
  1-Hydroxy-2-methyl-2-butenyl 4-diphosphate => Dimethylallyl diphosphate. Dimethylallyl diphosphate + 2 Oxidized ferredoxin + H2O <=> 1-Hydroxy-2-methyl-2-butenyl 4-diphosphate + 2 Reduced ferredoxin + 2 H+ (R08210, EC 1.17.7.4). Catalysed by 4-hydroxy-3-methylbut-2-en-1-yl diphosphate reductase: SCD_n02128.
  trans,trans-Farnesyl diphosphate => di-trans,poly-cis-Undecaprenyl diphosphate. trans,trans-Farnesyl diphosphate + 8 Isopentenyl diphosphate <=> di-trans,poly-cis-Undecaprenyl diphosphate + 8 Diphosphate (R06447, EC 2.5.1.31). Catalysed by undecaprenyl diphosphate synthase: SCD_n01631.
  trans,trans-Farnesyl diphosphate => all-trans-Octaprenyl diphosphate. trans,trans-Farnesyl diphosphate + 5 Isopentenyl diphosphate <=> all-trans-Octaprenyl diphosphate + 5 Diphosphate (R09248, EC 2.5.1.90). Catalysed by octaprenyl-diphosphate synthase: SCD_n02105.
  S-Farnesyl protein => Protein C-terminal S-farnesyl-L-cysteine. S-Farnesyl protein + H2O <=> Protein C-terminal S-farnesyl-L-cysteine + Peptide (R09845, EC 3.4.24.84). Catalysed by STE24 endopeptidase: SCD_n01937.

Compounds on the reference map, across all species:
Pyruvate; Acetyl-CoA; D-Glyceraldehyde 3-phosphate; Isopentenyl diphosphate; Dimethylallyl diphosphate; Acetoacetyl-CoA; Geranyl diphosphate; Geranylgeranyl diphosphate; (S)-3-Hydroxy-3-methylglutaryl-CoA; (R)-Mevalonate; trans,trans-Farnesyl diphosphate; (R)-5-Phosphomevalonate; (2E,6E)-Farnesol; (R)-5-Diphosphomevalonate; all-trans-Hexaprenyl diphosphate; cis-1,4-Polyisoprene; 2-trans,6-trans-Farnesal; all-trans-Nonaprenyl diphosphate; all-trans-Octaprenyl diphosphate; all-trans-Heptaprenyl diphosphate; Protein C-terminal S-farnesyl-L-cysteine; di-trans,poly-cis-Undecaprenyl diphosphate; Protein C-terminal S-farnesyl-L-cysteine methyl ester; Phytyl diphosphate; ditrans,polycis-Polyprenyl diphosphate; Polyprenol; 2-C-Methyl-D-erythritol 4-phosphate; 4-(Cytidine 5'-diphospho)-2-C-methyl-D-erythritol; 2-Phospho-4-(cytidine 5'-diphospho)-2-C-methyl-D-erythritol; 1-Deoxy-D-xylulose 5-phosphate; 2-C-Methyl-D-erythritol 2,4-cyclodiphosphate; 1-Hydroxy-2-methyl-2-butenyl 4-diphosphate; Isoprene; 2-cis,6-trans-Farnesyl diphosphate; all-trans-Decaprenyl diphosphate; trans,octacis-Decaprenyl diphosphate; Farnesylcysteine; 2-cis,6-cis-Farnesyl diphosphate; tritrans,heptacis-Undecaprenyl diphosphate; trans,polycis-Polyprenyl diphosphate; S-Farnesyl protein; trans,trans-Farnesyl phosphate; Isopentenyl phosphate; (R)-Mevalonate 3-phosphate; (R)-Mevalonate 3,5-bisphosphate; trans-Anhydromevalonate 5-phosphate

Related pathways:
  Glycolysis / Gluconeogenesis; Ubiquinone and other terpenoid-quinone biosynthesis; Cysteine and methionine metabolism; Carotenoid biosynthesis
